Pathway: Tyrosine metabolism - Minwuia sp. contig_746
KEGG pathway minw00350
Organism: Minwuia sp. contig_746 (Prokaryotes > Bacteria > Alphaproteobacteria > Minwuia)
Projected from a reference pathway through KEGG orthologs, so not all of it need apply to this organism.
Only part of this genome's gene assignments is listed here.
Class: Metabolism > Amino acid metabolism

## Reactions
* L-Tyrosine <=> 3-(4-Hydroxyphenyl)pyruvate. L-Tyrosine + 2-Oxoglutarate <=> 3-(4-Hydroxyphenyl)pyruvate + L-Glutamate (R00734, EC 2.6.1.1, 2.6.1.9). Catalysed by aspartate aminotransferase: ACMVY4_14150; histidinol-phosphate aminotransferase: hisC (ACMVY4_05090).
* Homogentisate => 4-Maleylacetoacetate. Homogentisate + Oxygen <=> 4-Maleylacetoacetate (R02519, EC 1.13.11.5). Catalysed by homogentisate 1,2-dioxygenase: hmgA (ACMVY4_16395).
* 4-Maleylacetoacetate <=> 4-Fumarylacetoacetate (R03181, EC 5.2.1.2). Catalysed by maleylacetoacetate isomerase: maiA (ACMVY4_14420).
* 2,5-Dihydroxybenzoate => Maleylpyruvate. 2,5-Dihydroxybenzoate + Oxygen <=> Maleylpyruvate (R02656, EC 1.13.11.4). Catalysed by gentisate 1,2-dioxygenase: gtdA (ACMVY4_13120).
* 3,4-Dihydroxyphenylethyleneglycol <=> 3,4-Dihydroxymandelaldehyde. 3,4-Dihydroxyphenylethyleneglycol + NAD+ <=> 3,4-Dihydroxymandelaldehyde + NADH + H+ (R04880, EC 1.1.1.1). Catalysed by alcohol dehydrogenase, propanol-preferring: ACMVY4_01880, ACMVY4_12075.
